Pyridoxine 5'-phosphate biosynthesis in Actinomadura madurae

Class: Cofactor biosynthesis. Proteins placed by automatic annotation (unreviewed entries).

Sub-pathway: pyridoxine 5'-phosphate from D-erythrose 4-phosphate
Step 3 of 5: phosphoserine transaminase (EC 2.6.1.52). Genes: serC (SAMN04489713_12731, A0A1I5XIR7)
  4-(phosphooxy)-L-threonine + 2-oxoglutarate = (R)-3-hydroxy-2-oxo-4-phosphooxybutanoate + L-glutamate [RHEA:16573]
  O-phospho-L-serine + 2-oxoglutarate = 3-phosphooxypyruvate + L-glutamate [RHEA:14329]
